Clusters of the STRING functional association network
Organism: Arachis hypogaea

Mixed, incl. Late embryogenesis abundant protein At5g17165-like, and LURP-one-related: Ahy_B09g097899, Ahy_B03g064069, Ahy_A05g023249, Ahy_A05g024815, Ahy_A03g016379
Mixed, incl. Mitochondrial ATP synthase subunit, and Protein plastid transcriptionally active 7: Ahy_B10g106519, Ahy_B05g073827, Ahy_B04g073301, Ahy_B03g063526, Ahy_B01g054447, Ahy_A08g040535, Ahy_A07g032368, Ahy_A07g032861, Ahy_A03g010509, Ahy_A03g011981, Ahy_A03g012689, Ahy_A01g004185
Mixed, incl. Mitochondrial ATP synthase subunit, and Protein plastid transcriptionally active 7: Ahy_B05g073827, Ahy_B04g073301, Ahy_B03g063526, Ahy_B01g054447, Ahy_A07g032368, Ahy_A07g032861, Ahy_A03g011981
Mostly uncharacterized, incl. Plant protein of unknown function, and Phosphatidylserine binding: A0A444WQN9, A0A444WT64, A0A444WTT9, A0A444WV28, Ahy_B10g101912, Ahy_B10g106365, Ahy_B09g094676, Ahy_B08g093478, Ahy_B07g088123, Ahy_B07g088314, Ahy_A07g031269, Ahy_B06g080074, Ahy_B06g084107, Ahy_B05g074752, Ahy_B05g076098, Ahy_B05g078963, Ahy_B05g079551, Ahy_B05g079659, Ahy_B03g068162, Ahy_B03g068263, Ahy_B02g058412, Ahy_B02g059212, Ahy_B02g059287, Ahy_A10g046920, Ahy_A10g049256, Ahy_A10g049605, Ahy_A09g044869, Ahy_A09g046385, Ahy_A09g046655, Ahy_A08g038419, Ahy_A07g031623, Ahy_A07g031767, Ahy_A07g033527, Ahy_A07g033856, Ahy_A07g034682, Ahy_A07g035471, Ahy_A07g035675, Ahy_A07g036249, Ahy_A06g026655, Ahy_A04g017292, Ahy_A04g018862, Ahy_A03g016589, Ahy_A02g005166, Ahy_A02g006057, Ahy_A02g006061, Ahy_A02g006279, Ahy_A02g006542, Ahy_A02g006756, Ahy_A02g008053, Ahy_A02g008925
Mostly uncharacterized, incl. Phosphatidylserine binding, and BKI1/Probable membrane-associated kinase regulator 1/3/4: A0A444WT64, A0A444WTT9, Ahy_B09g094676, Ahy_B08g093478, Ahy_B07g088123, Ahy_B06g080074, Ahy_B05g079551, Ahy_B05g079659, Ahy_B02g058412, Ahy_B02g059212, Ahy_B02g059287, Ahy_A10g049256, Ahy_A10g049605, Ahy_A09g044869, Ahy_A09g046385, Ahy_A09g046655, Ahy_A08g038419, Ahy_A07g033527, Ahy_A07g035471, Ahy_A07g035675, Ahy_A07g036249, Ahy_A02g008053
Mostly uncharacterized, incl. Phosphatidylserine binding, and Serine/Arginine-related protein 53: A0A444WT64, Ahy_B09g094676, Ahy_B08g093478, Ahy_B07g088123, Ahy_B06g080074, Ahy_B05g079659, Ahy_B02g058412, Ahy_B02g059212, Ahy_B02g059287, Ahy_A10g049256, Ahy_A10g049605, Ahy_A09g046385, Ahy_A09g046655, Ahy_A08g038419, Ahy_A07g035471, Ahy_A07g035675, Ahy_A07g036249
Mixed, incl. Phosphatidylserine binding, and Plant protein of unknown function: Ahy_B09g094676, Ahy_B02g059287, Ahy_A10g049605, Ahy_A09g046385, Ahy_A07g036249
ANK repeat: A0A444WUP1, A0A444WVE0, Ahy_B10g101589, Ahy_B09g095826, Ahy_B09g097830, Ahy_B09g098633, Ahy_B09g099544, Ahy_B08g094444, Ahy_B07g087518, Ahy_B06g081671, Ahy_B06g081990, Ahy_B06g082099, Ahy_B06g082098, Ahy_B06g084840, Ahy_B06g084860, Ahy_B05g074903, Ahy_B03g062376, Ahy_B03g062461, Ahy_B01g052706, Ahy_B01g055129, Ahy_B01g055287, Ahy_A10g047210, Ahy_A10g050572, Ahy_A09g041795, Ahy_A09g042467, Ahy_A09g042677, Ahy_A09g043404, Ahy_A08g037989, Ahy_A08g038928, Ahy_A08g040849, Ahy_A07g031653, Ahy_A07g031818, Ahy_A07g032214, Ahy_A07g034128, Ahy_A06g026588, Ahy_A06g027751, Ahy_A06g029793, Ahy_A06g030173, Ahy_A05g022015, Ahy_A03g010190, Ahy_A03g010718, Ahy_A03g010800, Ahy_A03g011769, Ahy_A03g015297, Ahy_A03g016749, Ahy_A02g005125, Ahy_A02g005531, Ahy_A02g005784, Ahy_A02g006025, Ahy_A02g007375, Ahy_A01g000417, Ahy_A01g001289, Ahy_A01g001441, Ahy_A01g003725
ANK repeat: A0A444WUP1, A0A444WVE0, Ahy_B09g095826, Ahy_B09g097830, Ahy_B09g098633, Ahy_B08g094444, Ahy_B06g081671, Ahy_B05g074903, Ahy_B03g062376, Ahy_B03g062461, Ahy_B01g052706, Ahy_B01g055129, Ahy_A10g047210, Ahy_A10g050572, Ahy_A09g042467, Ahy_A09g042677, Ahy_A09g043404, Ahy_A08g037989, Ahy_A08g038928, Ahy_A07g031653, Ahy_A07g031818, Ahy_A07g034128, Ahy_A06g026588, Ahy_A06g027751, Ahy_A06g030173, Ahy_A05g022015, Ahy_A03g010718, Ahy_A03g011769, Ahy_A03g015297, Ahy_A03g016749, Ahy_A02g005125, Ahy_A02g005531, Ahy_A02g005784, Ahy_A02g006025, Ahy_A02g007375, Ahy_A01g001441, Ahy_A01g003725
Mixed, incl. Phosphatidylserine binding, and BKI1/Probable membrane-associated kinase regulator 1/3/4: Ahy_B07g088123, Ahy_B02g059212, Ahy_A10g049256, Ahy_A09g046655, Ahy_A07g035471
ANK repeat: A0A444WUP1, A0A444WVE0, Ahy_B09g095826, Ahy_B09g097830, Ahy_B09g098633, Ahy_B08g094444, Ahy_B05g074903, Ahy_B01g052706, Ahy_B01g055129, Ahy_A09g043404, Ahy_A08g037989, Ahy_A08g038928, Ahy_A07g031653, Ahy_A07g031818, Ahy_A06g026588, Ahy_A06g030173, Ahy_A03g015297, Ahy_A03g016749, Ahy_A02g005125, Ahy_A02g006025, Ahy_A02g007375, Ahy_A01g001441, Ahy_A01g003725
Creatine metabolism, and ANK repeat: A0A444WUP1, Ahy_B09g095826, Ahy_B09g097830, Ahy_B09g098633, Ahy_B08g094444, Ahy_B01g052706, Ahy_B01g055129, Ahy_A08g038928, Ahy_A07g031818, Ahy_A03g015297, Ahy_A02g005125, Ahy_A01g001441, Ahy_A01g003725
Mixed, incl. Transmembrane protein 161A/B, and BKI1/Probable membrane-associated kinase regulator 1/3/4: A0A444WTT9, Ahy_B05g079551, Ahy_A09g044869, Ahy_A07g033527, Ahy_A02g008053
Mostly uncharacterized, incl. Chloroplast accumulation movement, and IRK-interacting protein-like: A0A444WQN9, A0A444WV28, Ahy_B10g101912, Ahy_A07g031269, Ahy_B06g084107, Ahy_B05g074752, Ahy_B05g078963, Ahy_B03g068162, Ahy_B03g068263, Ahy_A07g031767, Ahy_A07g033856, Ahy_A07g034682, Ahy_A06g026655, Ahy_A04g017292, Ahy_A04g018862, Ahy_A03g016589, Ahy_A02g005166, Ahy_A02g006057, Ahy_A02g006061, Ahy_A02g006542, Ahy_A02g008925
Mostly uncharacterized, incl. IRK-interacting protein-like, and B-cell receptor-associated protein 29/31: Ahy_B10g101912, Ahy_A07g031269, Ahy_B06g084107, Ahy_B03g068263, Ahy_A07g031767, Ahy_A07g033856, Ahy_A04g017292, Ahy_A03g016589, Ahy_A02g005166, Ahy_A02g006057, Ahy_A02g008925
Mixed, incl. IRK-interacting protein-like, and Chloroplast accumulation movement: Ahy_B10g101912, Ahy_B03g068263, Ahy_A07g033856, Ahy_A02g005166, Ahy_A02g008925
ANK repeat: A0A444WUP1, Ahy_B01g052706, Ahy_B01g055129, Ahy_A03g015297, Ahy_A01g003725
Mixed, incl. B-cell receptor-associated protein 29/31: Ahy_A07g031269, Ahy_B06g084107, Ahy_A07g031767, Ahy_A04g017292, Ahy_A02g006057
Mixed, incl. Uncharacterized protein At4g22758-like, and LURP-one-related: A0A444WQN9, A0A444WV28, Ahy_B05g074752, Ahy_B05g078963, Ahy_B03g068162, Ahy_A06g026655, Ahy_A02g006542
Mostly uncharacterized, incl. Rho termination factor, N-terminal, and 3-deoxy-7-phosphoheptulonate synthase activity: Ahy_B10g102139, Ahy_B10g102935, Ahy_B09g094685, Ahy_B09g094681, Ahy_B09g095080, Ahy_B08g093211, Ahy_B08g094251, Ahy_B06g079989, Ahy_B05g076340, Ahy_B05g079201, Ahy_B01g056952, Ahy_A10g050631, Ahy_A10g051229, Ahy_A09g042258, Ahy_A07g032261, Ahy_A07g036395, Ahy_A02g006776, Ahy_A02g008668
Mostly uncharacterized, incl. Rho termination factor, N-terminal, and 3-deoxy-7-phosphoheptulonate synthase activity: Ahy_B09g094681, Ahy_B09g095080, Ahy_B08g093211, Ahy_B08g094251, Ahy_B06g079989, Ahy_B05g076340, Ahy_B05g079201, Ahy_B01g056952, Ahy_A10g051229, Ahy_A07g032261, Ahy_A07g036395
Mixed, incl. Rho termination factor, N-terminal, and 3-deoxy-7-phosphoheptulonate synthase activity: Ahy_B09g094681, Ahy_B09g095080, Ahy_B08g093211, Ahy_B05g076340, Ahy_B05g079201, Ahy_A10g051229
Mixed, incl. Protein of unknown function, DUF573, and Fantastic Four domain: Ahy_B08g094251, Ahy_B06g079989, Ahy_B01g056952, Ahy_A07g032261, Ahy_A07g036395
Mixed, incl. Fasciclin-like arabinogalactan protein, group A, and Domain of unknown function DUF630: A0A444WQ85, Ahy_A07g031026, Ahy_A07g031334, Ahy_A03g011955, Ahy_A02g005449
Mixed, incl. YABBY protein, and Heavy metal-associated isoprenylated plant protein 16/46: Ahy_B07g088168, Ahy_B05g077019, Ahy_A08g038936, Ahy_A05g024078, Ahy_A04g017409, Ahy_A04g021040
Mostly uncharacterized, incl. Membrane-associated kinase regulator 2/5, and Baculoviral inhibition of apoptosis protein repeat: Ahy_B10g106361, Ahy_B08g089584, Ahy_B08g091476, Ahy_B06g084688, Ahy_B05g075129, Ahy_B05g078901, Ahy_B04g070833, Ahy_B03g067580, Ahy_B02g058733, Ahy_B01g056072, Ahy_A08g039277, Ahy_A07g036889, Ahy_A06g028323, Ahy_A06g030655, Ahy_A05g024674, Ahy_A05g025845, Ahy_A03g010220, Ahy_A03g014484, Ahy_A03g014808, Ahy_A01g000751, Ahy_A01g002750
Mixed, incl. Membrane-associated kinase regulator 2/5, and YABBY protein: Ahy_B10g106361, Ahy_B08g091476, Ahy_B05g075129, Ahy_B05g078901, Ahy_B03g067580, Ahy_B01g056072, Ahy_A07g036889, Ahy_A05g024674, Ahy_A05g025845, Ahy_A03g014484, Ahy_A01g000751, Ahy_A01g002750
Mixed, incl. Membrane-associated kinase regulator 2/5, and Wall-associated receptor kinase C-terminal: Ahy_B10g106361, Ahy_B05g075129, Ahy_B05g078901, Ahy_A07g036889, Ahy_A03g014484, Ahy_A01g000751
Mixed, incl. Regulation of cellular response to hypoxia, and Interactor of constitutive active ROPs: Ahy_B08g089584, Ahy_B04g070833, Ahy_B02g058733, Ahy_A08g039277, Ahy_A06g028323, Ahy_A06g030655
Mostly uncharacterized, incl. Protein of unknown function (DUF740), and Protein BPS1: Ahy_B10g100381, Ahy_B10g103970, Ahy_B10g105821, Ahy_B09g094956, Ahy_B09g095812, Ahy_B09g096600, Ahy_B07g086447, Ahy_B06g079835, Ahy_B06g084247, Ahy_B06g084286, Ahy_B06g085784, Ahy_B05g074437, Ahy_B05g075051, Ahy_B05g076093, Ahy_B05g078529, Ahy_B04g069511, Ahy_B04g069531, Ahy_B04g070740, Ahy_B04g072844, Ahy_B03g062356, Ahy_B03g063499, Ahy_B03g067551, Ahy_B03g068843, Ahy_B02g057396, Ahy_B02g061051, Ahy_B01g052008, Ahy_B01g056090, Ahy_A10g048891, Ahy_A10g051193, Ahy_A09g044575, Ahy_A08g039381, Ahy_A07g031302, Ahy_A07g034889, Ahy_A06g026437, Ahy_A06g026839, Ahy_A05g021856, Ahy_A05g023031, Ahy_A05g023568, Ahy_A04g019397, Ahy_A04g021168, Ahy_A03g012683, Ahy_A03g016739, Ahy_A02g009858, Ahy_A01g004539, Ahy_A01g004745
Mostly uncharacterized, incl. Protein of unknown function (DUF740), and Protein of unknown function DUF1666: Ahy_B10g100381, Ahy_B09g094956, Ahy_B09g096600, Ahy_B07g086447, Ahy_B06g079835, Ahy_B06g084286, Ahy_B06g085784, Ahy_B05g074437, Ahy_B05g075051, Ahy_B05g076093, Ahy_B05g078529, Ahy_B04g069511, Ahy_B04g069531, Ahy_B04g070740, Ahy_B04g072844, Ahy_B03g063499, Ahy_B03g067551, Ahy_B03g068843, Ahy_B02g061051, Ahy_B01g052008, Ahy_B01g056090, Ahy_A10g051193, Ahy_A09g044575, Ahy_A08g039381, Ahy_A07g031302, Ahy_A07g034889, Ahy_A06g026437, Ahy_A06g026839, Ahy_A05g021856, Ahy_A05g023031, Ahy_A05g023568, Ahy_A04g019397, Ahy_A04g021168, Ahy_A01g004539, Ahy_A01g004745
Mixed, incl. Protein of unknown function (DUF740), and Protein of unknown function DUF1666: Ahy_B09g094956, Ahy_B09g096600, Ahy_B06g085784, Ahy_B05g074437, Ahy_B05g075051, Ahy_B05g078529, Ahy_B04g069511, Ahy_B04g069531, Ahy_B04g070740, Ahy_B04g072844, Ahy_B03g063499, Ahy_B02g061051, Ahy_B01g056090, Ahy_A09g044575, Ahy_A08g039381, Ahy_A07g031302, Ahy_A07g034889, Ahy_A06g026437, Ahy_A05g021856, Ahy_A05g023031, Ahy_A05g023568, Ahy_A04g019397, Ahy_A04g021168
Mixed, incl. Protein of unknown function (DUF740), and Protein of unknown function DUF1666: Ahy_B09g094956, Ahy_B09g096600, Ahy_B06g085784, Ahy_B05g074437, Ahy_B05g075051, Ahy_B04g069511, Ahy_B04g069531, Ahy_B04g070740, Ahy_B03g063499, Ahy_B02g061051, Ahy_B01g056090, Ahy_A09g044575, Ahy_A07g031302, Ahy_A05g023031, Ahy_A05g023568, Ahy_A04g019397
Mixed, incl. Protein BIG GRAIN 1-like, and Protein BPS1: Ahy_B06g085784, Ahy_B04g069511, Ahy_B04g069531, Ahy_A09g044575, Ahy_A05g023568
Mixed, incl. Protein of unknown function (DUF740), and Protein of unknown function DUF1666: Ahy_B09g096600, Ahy_B04g070740, Ahy_B03g063499, Ahy_B01g056090, Ahy_A05g023031, Ahy_A04g019397
Mixed, incl. Protein of unknown function (DUF740), and Protein SOSEKI, magnoliopsida: Ahy_B05g078529, Ahy_B04g072844, Ahy_A08g039381, Ahy_A06g026437, Ahy_A04g021168
Mostly uncharacterized, incl. SMN complex, and Filament-like plant protein: Ahy_B10g100381, Ahy_B07g086447, Ahy_B06g079835, Ahy_B06g084286, Ahy_B05g076093, Ahy_B03g067551, Ahy_B03g068843, Ahy_B01g052008, Ahy_A06g026839, Ahy_A01g004539, Ahy_A01g004745
Mixed, incl. SMN complex, and Protein BPS1, chloroplastic: Ahy_B10g100381, Ahy_B06g084286, Ahy_B03g067551, Ahy_B03g068843, Ahy_B01g052008
Response to lead ion, and ANK repeat: A0A444WVE0, Ahy_B05g074903, Ahy_A09g043404, Ahy_A08g037989, Ahy_A07g031653, Ahy_A06g026588, Ahy_A06g030173, Ahy_A03g016749, Ahy_A02g006025, Ahy_A02g007375
Mixed, incl. Heavy metal-associated isoprenylated plant protein 9-like, and Factor of DNA methylation 1-5/IDN2: Ahy_B10g105821, Ahy_B03g062356, Ahy_A10g048891, Ahy_A03g012683, Ahy_A03g016739, Ahy_A02g009858
